Phosphatidylglycerol biosynthesis in Dubosiella newyorkensis

Class: Phospholipid metabolism. Proteins placed by automatic annotation (unreviewed entries).

Sub-pathway: phosphatidylglycerol from CDP-diacylglycerol
Step 1 of 2: CDP-diacylglycerol--glycerol-3-phosphate 1-phosphatidyltransferase (EC 2.7.8.5). Genes: BO225_10360 (A0A1U7NKA7)
  a CDP-1,2-diacyl-sn-glycerol + sn-glycerol 3-phosphate = a 1,2-diacyl-sn-glycero-3-phospho-(1'-sn-glycero-3'-phosphate) + CMP + H(+) [RHEA:12593]
